Organism: Neurospora crassa OR74A. Proteins placed by automatic annotation (unreviewed entries).

Sub-pathway: FMN from riboflavin (ATP route)
Step 1 of 1: riboflavin kinase (EC 2.7.1.26). Genes: NCU08763 (Q1K4V4)
  riboflavin + ATP = FMN + ADP + H(+) [RHEA:14357]

Pathway: FMN biosynthesis (cofactor biosynthesis) in Neurospora crassa OR74A.
